OR5H2
Organism: Homo sapiens
Evidence: text mining, prediction, high-throughput screens or automatic expansion of pathway diagrams; not curated as such by hand
Identifier: Q8NGV7
Protein name: Olfactory receptor 5H2

Text-mined or predicted regulation:
1. Transcription factors without a cited paper, each regulates transcription of OR5H2: HNF4A [PAZAR, DoRothEA confidence D]

Intercellular roles and location: cell surface, plasma membrane, receptor, transmembrane